L-tyrosine biosynthesis in Photobacterium frigidiphilum

Class: Amino-acid biosynthesis. Proteins placed by automatic annotation (unreviewed entries).

Sub-pathway: (4-hydroxyphenyl)pyruvate from prephenate (NAD(+) route)
Step 1 of 1: prephenate dehydrogenase (EC 1.3.1.12); chorismate mutase (EC 5.4.99.5). Genes: tyrA (C9J12_20005, A0A2T3JAU9)
  prephenate + NAD(+) = 3-(4-hydroxyphenyl)pyruvate + CO2 + NADH [RHEA:13869]
  chorismate = prephenate [RHEA:13897]
